Organism: Saccharum spontaneum
Source: MapMan bin assignment (PLAZA 5.0)

Genes assigned to this bin (23):
Sspon.06G0011950-3C, Sspon.06G0019340-1B, Sspon.03G0000690-2B, Sspon.03G0000690-4D, Sspon.06G0019340-2C, Sspon.08G0019980-1P, Sspon.06G0011950-4D, Sspon.02G0018970-2D, Sspon.02G0018970-1A, Sspon.03G0000690-1P, Sspon.08G0006060-1A, Sspon.03G0041900-1C, Sspon.06G0011950-1A, Sspon.08G0006060-1P, Sspon.03G0000690-3C, Sspon.08G0019980-1B, Sspon.08G0019980-2D, Sspon.03G0000690-1A, Sspon.02G0051480-1C, Sspon.03G0038700-1P, Sspon.06G0011950-2B, Sspon.03G0038700-1C, Sspon.03G0038700-2D

MapMan bin: Protein homeostasis > ubiquitin-proteasome system > ubiquitin-fold protein conjugation > ubiquitin conjugation (ubiquitylation) > polyubiquitination > ligating E3 protein (RGLG)
Identifier: 19.2.2.1.5.2
Parent bin: Protein homeostasis > ubiquitin-proteasome system > ubiquitin-fold protein conjugation > ubiquitin conjugation (ubiquitylation) > polyubiquitination
